Organism: Spirodela polyrhiza
Source: MapMan bin assignment (MapMan store resource 545)

Genes assigned to this bin (2):
- spipo27g0004100
- spipo2g0116200

MapMan bin: Coenzyme metabolism > lipoic acid biosynthesis > lipoyltransferase
Identifier: 7.15.2
Parent bin: Coenzyme metabolism > lipoic acid biosynthesis
